Ubiquinone biosynthesis in Promethearchaeum syntrophicum

Genome GCF_008000775.1 (Asgardarchaeota); 2 of 9 orthologous groups present.

- UbiA, 4-hydroxybenzoate polyprenyltransferase (COG0382; EC 2.5.1.39): DSAG12_RS03910 (WP_147661899.1, 301 aa), DSAG12_RS05955 (WP_162306589.1, 310 aa)
- UbiG, 2-polyprenyl-6-hydroxyphenol methylase (COG2227; EC 2.1.1.222): DSAG12_RS07720 (WP_162306630.1, 259 aa), DSAG12_RS13615 (WP_147663845.1, 219 aa), DSAG12_RS15970 (WP_147664291.1, 247 aa), DSAG12_RS18955 (WP_147664869.1, 550 aa), DSAG12_RS18995 (WP_147664877.1, 208 aa)
Not found in this genome: UbiC (COG3161), UbiD (COG0043), UbiX (COG0163), UbiH (COG0654), AarF (COG0661), COQ7 (COG2941), COQ4 (COG5031)
